# Biosynthesis of various plant secondary metabolites - Cellulomonas sp. H30R-01
KEGG pathway celh00999
Organism: Cellulomonas sp. H30R-01 (Prokaryotes > Bacteria > Actinomycetota > Cellulomonas)
Projected from a reference pathway through KEGG orthologs, so not all of it need apply to this organism.
Class: Metabolism > Biosynthesis of other secondary metabolites

Reactions
L-Methionine => S-Adenosyl-L-methionine. Orthophosphate + Diphosphate + S-Adenosyl-L-methionine <=> ATP + L-Methionine + H2O (R00177, EC 2.5.1.6). Catalysed by S-adenosylmethionine synthetase: GXP71_06750.
cis-beta-D-Glucosyl-2-hydroxycinnamate => cis-2-Hydroxycinnamate. cis-beta-D-Glucosyl-2-hydroxycinnamate + H2O <=> cis-2-Hydroxycinnamate + D-Glucose (R04998, EC 3.2.1.21). Catalysed by beta-glucosidase: GXP71_01925, GXP71_14125, bglX (GXP71_14635), GXP71_17125, GXP71_18760, GXP71_19325; beta-glucosidase: GXP71_00925, GXP71_01965.
